(R)-pantothenate biosynthesis in Xenorhabdus stockiae

Class: Cofactor biosynthesis. Proteins placed by automatic annotation (unreviewed entries).

Sub-pathway: (R)-pantoate from 3-methyl-2-oxobutanoate
Step 1 of 2: 3-methyl-2-oxobutanoate hydroxymethyltransferase (EC 2.1.2.11). Genes: panB (Xsto_03532, A0A2D0KKH0)
  (6R)-5,10-methylene-5,6,7,8-tetrahydrofolate + 3-methyl-2-oxobutanoate + H2O = 2-dehydropantoate + (6S)-5,6,7,8-tetrahydrofolate [RHEA:11824]
Step 2 of 2: 2-dehydropantoate 2-reductase (EC 1.1.1.169). Genes: Xsto_01659 (A0A2D0KRG1), Xsto_00328 (A0A2D0KVH5)
  (R)-pantoate + NADP(+) = 2-dehydropantoate + NADPH + H(+) [RHEA:16233]

Sub-pathway: (R)-pantothenate from (R)-pantoate and beta-alanine
Step 1 of 1: pantoate--beta-alanine ligase (AMP-forming) (EC 6.3.2.1). Genes: panC (Xsto_03533, A0A2D0KKZ8)
  (R)-pantoate + beta-alanine + ATP = (R)-pantothenate + AMP + diphosphate + H(+) [RHEA:10912]
